Organism: Allium sativum
Source: MapMan bin assignment (PLAZA 5.0)

Genes assigned to this bin (2):
- Asa7G01186
- Asa1G02517

MapMan bin: Amino acid metabolism > biosynthesis > aspartate family > aspartate-derived amino acids > methionine > S-methylmethionine cycle > methionine S-methyltransferase
Identifier: 4.1.2.2.6.3.2
Parent bin: Amino acid metabolism > biosynthesis > aspartate family > aspartate-derived amino acids > methionine > S-methylmethionine cycle
